Organism: Mus musculus (translated from human by orthology)

Regulation collected from pathway and interaction resources:
Mapkapk2 (MAP kinase-activated protein kinase 2) acts on [this gene product] [HINT, HPRD, Lit-BM-17, PhosphoPoint; PMID 15094067, 21675959]
Atm (Serine-protein kinase ATM) acts on [this gene product] [SPIKE; PMID 17525332]
Mapkapk3 (MAP kinase-activated protein kinase 3) acts on [this gene product] [Lit-BM-17, PhosphoPoint; PMID 15563468]
Ar (Androgen receptor) regulates transcription of [this gene product] [HTRIdb; PMID 20610535]
Prdm14 (PR domain zinc finger protein 14) regulates transcription of [this gene product] [HOCOMOCO, PAZAR, ReMap, DoRothEA confidence B; PMID 20953172]
Binding partners, no direction known: Afg3l2 [HPRD, SPIKE; PMID 16169070, 16713569]; Bmi1 [HINT, HPRD, InnateDB, IntAct, Lit-BM-17, SPIKE; PMID 25910212, 27827373, 33961781, 34316702, 9121482, 24457600, 25416956, 16751658, 19636380, 20601937, 22325352, 27705803, 16713569]; Bysl [InnateDB, IntAct; PMID 25416956, 21516116]; Cbx8 [HINT, IntAct, SPIKE; PMID 19636380, 17332741, 25416956]; Fhl3 [HPRD, SPIKE; PMID 16189514, 16713569]; Lmo3 [HPRD, SPIKE; PMID 16189514, 16713569]; Mcm2 [HPRD, SPIKE; PMID 16169070, 16713569]; Mcrs1 [HPRD, InnateDB, SPIKE; PMID 16189514, 16713569]; Pcgf2 [HINT, IntAct; PMID 19636380, 31093962, 33961781, 25416956]; Phc1 [HINT, HPRD, Lit-BM-17, SPIKE; PMID 33961781, 9121482, 15563468, 16189514, 16713569]; [this gene product] [HPRD, IntAct; PMID 16189514, 9121482, 16169070, 25416956]; Plk1 [InnateDB, Lit-BM-17; PMID 21988832]; Rpl7 [HINT, HPRD, SPIKE; PMID 33961781, 16169070, 16713569]; Scmh1 [HPRD, SPIKE; PMID 16169070, 16713569]; Sfmbt1 [HPRD, IntAct, SPIKE; PMID 16189514, 25416956, 16713569]; Siah1a [HINT, IntAct, Lit-BM-17; PMID 20471960, 21516116, 21988832, 25416956]; Tmem70 [HPRD, SPIKE; PMID 16169070]

Target: Phc2
Identifier: Q9QWH1
Protein name: Polyhomeotic-like protein 2